A KEGG organism pathway
Organism: Acanthamoeba castellanii (Eukaryotes > Protists > Amoebozoa > Acanthamoeba)
Genes are placed on KEGG's reference pathway by orthology. The organism may not use every step.

[Reactions]
UDP-N-acetyl-D-galactosamine + [Protein]-L-serine <=> UDP + Tn antigen (R05907, EC 2.4.1.41). Catalysed by polypeptide N-acetylgalactosaminyltransferase: ACA1_295980.
UDP-N-acetyl-D-glucosamine + [Protein]-L-serine <=> UDP + G12573 (R09304, EC 2.4.1.255). Catalysed by protein O-GlcNAc transferase: ACA1_221350.

[Other genes on the map]
ACA1_331790: Alpha(1,3)-fucosyltransferase 10, putative [K09669; EC 2.4.1.221]

The pathway described above: Other types of O-glycan biosynthesis - Acanthamoeba castellanii
KEGG pathway acan00514
Class: Metabolism > Glycan biosynthesis and metabolism
